Organism: Cucumis sativus
Source: MapMan bin assignment (MapMan store resource 536)

Genes assigned to this bin (1):
- csav3_1g001290

MapMan bin: Cell division > cell cycle organisation > chromosome segregation > kinetochore proteins > NDC80 outer kinetochore complex > component SPC25
Identifier: 13.2.3.3.2.3
Parent bin: Cell division > cell cycle organisation > chromosome segregation > kinetochore proteins > NDC80 outer kinetochore complex
